# Peroxisome - Bos mutus (wild yak)
KEGG pathway bom04146
Organism: Bos mutus (wild yak) (Eukaryotes > Animals > Mammals > Artiodactyla)
Genes are placed on KEGG's reference pathway by orthology. The organism may not use every step.
Class: Cellular Processes > Transport and catabolism

[Interactions and regulation (reference wiring, genes placed by orthology)]
- PEX1 is linked to PEX6 (relation type not given).
- PEX6 is linked to PEX26 (relation type not given).
- PEX7 is linked to PEX5/PEX5L/138986336 [PEX5] (relation type not given).
- PEX5/PEX5L/138986336 [PEX5] is linked to PEX14 (relation type not given).
- PEX13 is linked to PEX14 (relation type not given).

[Genes]
- IDH1 (102285206): isocitrate dehydrogenase [NADP] cytoplasmic [K00031; EC 1.1.1.42]
- IDH2 (102287425): isocitrate dehydrogenase [NADP], mitochondrial [K00031; EC 1.1.1.42]
- XDH (102264420): xanthine dehydrogenase [K00106; EC 1.17.1.4, 1.17.3.2]
- ACOX1 (102266983): peroxisomal acyl-coenzyme A oxidase 1 isoform X2 [K00232; EC 1.3.3.6]
- ACOX3 (102283461): peroxisomal acyl-coenzyme A oxidase 3 isoform X1 [K00232; EC 1.3.3.6]
- DDO (102287963): D-aspartate oxidase [K00272; EC 1.4.3.1]
- DAO (102288350): D-amino acid oxidase [K00273; EC 1.4.3.3]
- PIPOX (102271306): pipecolic acid and sarcosine oxidase [K00306; EC 1.5.3.1, 1.5.3.7]
- 102278694: N1-acetylpolyamine oxidase [K00308; EC 1.5.3.13]
- PAOX (102280842): polyamine oxidase [K00308; EC 1.5.3.13]
- 102270224: phytanoyl-CoA dioxygenase, peroxisomal [K00477; EC 1.14.11.18]
- PHYH (102286749): phytanoyl-CoA 2-hydroxylase [K00477; EC 1.14.11.18]
- CRAT (102270070): carnitine O-acetyltransferase [K00624; EC 2.3.1.7]
- GNPAT (102286073): glyceronephosphate O-acyltransferase [K00649; EC 2.3.1.42]
- 102268462: acyl-coenzyme A amino acid N-acyltransferase 2 [K00659; EC 2.3.1.65, 3.1.2.27, 3.1.2.2]
- AGPS (102284431): alkylglycerone phosphate synthase [K00803; EC 2.5.1.26]
- AGXT (102268165): alanine-glyoxylate aminotransferase [K00830; EC 2.6.1.44, 2.6.1.45, 2.6.1.51]
- MVK (102273593): mevalonate kinase [K00869; EC 2.7.1.36]
- MLYCD (102287264): malonyl-CoA decarboxylase, mitochondrial [K01578; EC 4.1.1.9]
- HMGCLL1 (102271276): 3-hydroxymethyl-3-methylglutaryl-CoA lyase like 1 [K01640; EC 4.1.3.4]
- HMGCL (102283232): 3-hydroxymethyl-3-methylglutaryl-CoA lyase [K01640; EC 4.1.3.4]
- AMACR (102284091): alpha-methylacyl-CoA racemase [K01796; EC 5.1.99.4]
- ACSL5 (102273197): acyl-CoA synthetase long-chain family member 5 [K01897; EC 6.2.1.3]
- ACSL4 (102275073): acyl-CoA synthetase long-chain family member 4 [K01897; EC 6.2.1.3]
- ACSL6 (102276039): acyl-CoA synthetase long-chain family member 6 [K01897; EC 6.2.1.3]
- ACSL3 (102285379): acyl-CoA synthetase long-chain family member 3 [K01897; EC 6.2.1.3]
- ACSL1 (102287851): acyl-CoA synthetase long-chain family member 1 [K01897; EC 6.2.1.3]
- NUDT13 (102273586): nudix hydrolase 13 [K03426; EC 3.6.1.22]
- NUDT12 (102274636): nudix hydrolase 12 [K03426; EC 3.6.1.22]
- CAT (102280369): catalase [K03781; EC 1.11.1.6]
- SOD2 (102283124): superoxide dismutase 2 [K04564; EC 1.15.1.1]
- SOD1 (102279265): superoxide dismutase, Cu-Zn family [K04565; EC 1.15.1.1]
- ABCD1 (102272811): ATP binding cassette subfamily D member 1 [K05675; EC 7.6.2.4]
- ABCD2 (102266798): ATP binding cassette subfamily D member 2 [K05676; EC 7.6.2.4]
- ABCD3 (102268498): ATP binding cassette subfamily D member 3 [K05677; EC 7.6.2.4]
- ABCD4 (102270704): ATP binding cassette subfamily D member 4 [K05678; EC 7.6.2.8]
- CROT (102278173): carnitine O-octanoyltransferase [K05940; EC 2.3.1.137]
- PEX2 (102272296): peroxin-2 [K06664; EC 2.3.2.27, 2.3.2.36]
- ACAA1 (102280228): acetyl-CoA acyltransferase 1 [K07513; EC 2.3.1.16]
- EHHADH (102285943): peroxisomal bifunctional enzyme isoform X1 [K07514; EC 4.2.1.17, 1.1.1.35, 5.3.3.8]
- PECR (102273044): peroxisomal trans-2-enoyl-CoA reductase [K07753; EC 1.3.1.38]
- EPHX2 (102267808): bifunctional epoxide hydrolase 2 isoform X1 [K08726; EC 3.3.2.10, 3.1.3.76]
- SLC27A2 (102286638): solute carrier family 27 member 2 [K08746; EC 6.2.1.-, 6.2.1.3]
- SCP2 (102281973): non-specific lipid-transfer protein [K08764; EC 2.3.1.176]
- ACOX2 (102287053): acyl-CoA oxidase 2 [K10214; EC 1.17.99.3]
- 102264512: dehydrogenase/reductase SDR family member 4 [K11147; EC 1.1.-.-]
- PRDX5 (102265699): peroxiredoxin 5 [K11187; EC 1.11.1.24]
- HAO1 (102264876): hydroxyacid oxidase 1 [K11517; EC 1.1.3.15]
- HAO2 (102274375): hydroxyacid oxidase 2 [K11517; EC 1.1.3.15]
- ACOT8 (102271157): acyl-CoA thioesterase 8 [K11992; EC 3.1.2.27]
- HACL1 (102283180): 2-hydroxyacyl-CoA lyase 1 [K12261; EC 4.1.2.63]
- HSD17B4 (102268517): hydroxysteroid 17-beta dehydrogenase 4 [K12405; EC 1.1.1.-, 4.2.1.107, 4.2.1.119]
- ECH1 (102267373): enoyl-CoA hydratase 1 [K12663; EC 5.3.3.21]
- DECR2 (102267072): 2,4-dienoyl-CoA reductase 2 [K13237; EC 1.3.1.124]
- ECI2 (102278102): enoyl-CoA delta isomerase 2 [K13239; EC 5.3.3.8]
- NOS2 (102265893): nitric oxide synthase, inducible isoform X1 [K13241; EC 1.14.13.39]
- PMVK (102264771): phosphomevalonate kinase [K13273; EC 2.7.4.2]
- PRDX1 (102277875): peroxiredoxin 1 [K13279; EC 1.11.1.24]
- GSTK1 (102271847): glutathione S-transferase kappa 1 [K13299; EC 2.5.1.18]
- PEX16 (102270339): peroxin-16 [K13335]
- PEX3 (102279519): peroxisomal biogenesis factor 3 [K13336]
- PEX19 (102273454): peroxin-19 [K13337]
- PEX1 (102284860): peroxisomal biogenesis factor 1 [K13338; EC 3.6.4.-]
- PEX6 (102272585): peroxisomal biogenesis factor 6 [K13339; EC 3.6.4.-]
- PEX26 (102279841): peroxin-26 [K13340]
- PEX7 (102276570): peroxin-7 [K13341]
- PEX5 (102269344): peroxisomal biogenesis factor 5 [K13342]
- PEX5L (102277667): peroxisomal biogenesis factor 5 like [K13342]
- 138986336: peroxin-5 [K13342]
- PEX14 (102271894): peroxisomal biogenesis factor 14 [K13343]
- PEX13 (102282602): peroxin-13 [K13344]
- PEX12 (102266957): peroxin-12 [K13345]
- PEX10 (102284285): peroxin-10 [K13346; EC 2.3.2.27]
- PXMP2 (102280092): peroxisomal membrane protein 2 [K13347]
- MPV17L2 (102265835): protein Mpv17 [K13348]
- MPV17 (102272660): protein Mpv17 [K13348]
- 138989925: protein Mpv17 [K13348]
- MPV17L (102286047): Mpv17-like protein [K13349]
- 102268843: peroxisomal membrane protein 4 [K13350]
- PXMP4 (102270872): peroxisomal membrane protein 4 [K13350]
- PEX11A (102285619): peroxisomal biogenesis factor 11 alpha [K13351]
- 102288245: peroxisomal membrane protein 11A [K13351]
- PEX11B (102288201): peroxisomal biogenesis factor 11 beta [K13352]
- PEX11G (102284862): peroxisomal biogenesis factor 11 gamma [K13353]
- SLC25A17 (102269562): solute carrier family 25 member 17 [K13354]
- NUDT19 (102264681): nudix hydrolase 19 [K13355; EC 3.6.1.77]
- FAR2 (102274086): fatty acyl-CoA reductase 2 [K13356; EC 1.2.1.84]
- FAR1 (102276400): fatty acyl-CoA reductase 1 [K13356; EC 1.2.1.84]
- NUDT7 (102274120): nudix hydrolase 7 [K17879; EC 3.6.1.77]
